Organism: Eucalyptus grandis
Source: MapMan bin assignment (PLAZA 5.0)

Genes assigned to this bin (8):
Eucgr.D00223 Eucgr.D00226 Eucgr.D00230 Eucgr.D00233 Eucgr.L01615 LOC104440730 LOC104440737 LOC104444879

MapMan bin: External stimuli response > toxic compounds > arsenic > vacuolar sequestration > glutathione S-conjugate transporter
Identifier: 26.7.2.4.1
Parent bin: External stimuli response > toxic compounds > arsenic > vacuolar sequestration
